Pathway: Pentose and glucuronate interconversions - Pectobacterium versatile
KEGG pathway pvz00040
Organism: Pectobacterium versatile (Prokaryotes > Bacteria > Enterobacteria > Pectobacterium)
Projected from a reference pathway through KEGG orthologs, so not all of it need apply to this organism.
Class: Metabolism > Carbohydrate metabolism

Glucuronate degradation, glucuronate => pyruvate + glyceraldehyde-3P (module M00061, complete in this genome):
1) D-Glucuronate <=> D-Fructuronate (R01482, EC 5.3.1.12). Catalysed by glucuronate isomerase: uxaC (OA04_06090).
2) D-Fructuronate <=> D-Mannonate. D-Mannonate + NAD+ <=> D-Fructuronate + NADH + H+ (R02454, EC 1.1.1.57). Catalysed by fructuronate reductase: uxuB (OA04_08080), rspD (OA04_09250).
3) D-Mannonate <=> 2-Dehydro-3-deoxy-D-gluconate. D-Mannonate <=> 2-Dehydro-3-deoxy-D-gluconate + H2O (R05606, EC 4.2.1.8). Catalysed by mannonate dehydratase: uxuA (OA04_11350); mannonate dehydratase: OA04_02040, dgoA (OA04_03490), rspA (OA04_09220).
4) 2-Dehydro-3-deoxy-D-gluconate <=> 2-Dehydro-3-deoxy-6-phospho-D-gluconate. ATP + 2-Dehydro-3-deoxy-D-gluconate <=> ADP + 2-Dehydro-3-deoxy-6-phospho-D-gluconate (R01541, EC 2.7.1.45). Catalysed by 2-dehydro-3-deoxygluconokinase: kdgK (OA04_44430).
5) 2-Dehydro-3-deoxy-6-phospho-D-gluconate <=> Pyruvate + D-Glyceraldehyde 3-phosphate. 2-Dehydro-3-deoxy-6-phospho-D-gluconate <=> D-Glyceraldehyde 3-phosphate + Pyruvate (R05605, EC 4.1.2.14). Catalysed by 2-dehydro-3-deoxyphosphogluconate aldolase / (4S)-4-hydroxy-2-oxoglutarate aldolase: eda (OA04_24280).

Galacturonate degradation, bacteria, galacturonate => pyruvate + glyceraldehyde-3P (module M00631, complete in this genome):
1) D-Galacturonate <=> D-Tagaturonate (R01983, EC 5.3.1.12). Catalysed by glucuronate isomerase: uxaC.
2) D-Tagaturonate => D-Altronate. D-Altronate + NAD+ <=> D-Tagaturonate + NADH + H+ (R02555, EC 1.1.1.58). Catalysed by tagaturonate reductase: uxaB1 (OA04_06100).
3) D-Altronate => 2-Dehydro-3-deoxy-D-gluconate. D-Altronate <=> 2-Dehydro-3-deoxy-D-gluconate + H2O (R01540, EC 4.2.1.7). Catalysed by altronate hydrolase: uxaA (OA04_06110).
4) 2-Dehydro-3-deoxy-D-gluconate <=> 2-Dehydro-3-deoxy-6-phospho-D-gluconate. Reaction R01541 (kdgK), as in step 4 of module M00061.
5) 2-Dehydro-3-deoxy-6-phospho-D-gluconate <=> Pyruvate + D-Glyceraldehyde 3-phosphate. Reaction R05605 (eda), as in step 5 of module M00061.

Pectin degradation (module M00081, partly present):
1) Pectin => Pectate. Pectin + n H2O <=> n Methanol + Pectate (R02362, EC 3.1.1.11). Catalysed by pectinesterase: pmeB (OA04_01180), pemA (OA04_33330).
2) Pectate => Digalacturonate. Pectate + H2O <=> Digalacturonate + Pectate (R02360, EC 3.2.1.15). Catalysed by polygalacturonase: pehA (OA04_11370).
3) Digalacturonate => D-Galacturonate. Reaction R07413. No gene is listed for this step.

Further reactions:
* UDP-glucose <=> UDP-glucuronate. UDP-glucose + H2O + 2 NAD+ <=> UDP-glucuronate + 2 NADH + 2 H+ (R00286, EC 1.1.1.22). Catalysed by UDPglucose 6-dehydrogenase: ugd (OA04_31420).
* D-Xylulose <=> D-Xylulose 5-phosphate. ATP + D-Xylulose <=> ADP + D-Xylulose 5-phosphate (R01639, EC 2.7.1.17). Catalysed by xylulokinase: xylB (OA04_01080), OA04_29680.
* D-Glucose 1-phosphate => UDP-glucose. UTP + D-Glucose 1-phosphate <=> Diphosphate + UDP-glucose (R00289, EC 2.7.7.9). Catalysed by UTP--glucose-1-phosphate uridylyltransferase: galF (OA04_15190), galU (OA04_22780).
* L-Gulonate <=> D-Fructuronate. L-Gulonate + NAD+ <=> D-Fructuronate + NADH + H+ (R10848, EC 1.1.1.380). Catalysed by L-gulonate 5-dehydrogenase: rspB (OA04_09230).
* L-Xylulose <=> L-Xylulose 1-phosphate. ATP + L-Xylulose <=> ADP + L-Xylulose 1-phosphate (R01902, EC 2.7.1.5). Catalysed by rhamnulokinase: rhaB (OA04_05110).
* L-Xylulose 1-phosphate <=> Glycerone phosphate + Glycolaldehyde (R01785, EC 4.1.2.19). Catalysed by rhamnulose-1-phosphate aldolase: rhaD (OA04_05090).
* D-Xylose <=> D-Xylulose (R01432, EC 5.3.1.5). Catalysed by xylose isomerase: xylA (OA04_01090).
* Pectate => D-Galacturonate. Pectate + H2O <=> D-Galacturonate + Pectate (R01982, EC 3.2.1.15). Catalysed by polygalacturonase: pehA.
* Pectate => 4-(4-Deoxy-alpha-D-gluc-4-enuronosyl)-D-galacturonate. Pectate <=> 4-(4-Deoxy-alpha-D-gluc-4-enuronosyl)-D-galacturonate + Pectate (R02361, EC 4.2.2.2, 4.2.2.9). Catalysed by pectate lyase: pelP (OA04_21040), OA04_31130, pelA (OA04_41190), pelB (OA04_41200), pelC (OA04_41210); pectate disaccharide-lyase: pelW (OA04_23530); pectate disaccharide-lyase: pelX (OA04_45670).
* 4-(4-Deoxy-alpha-D-gluc-4-enuronosyl)-D-galacturonate => 5-Dehydro-4-deoxy-D-glucuronate. 4-(4-Deoxy-alpha-D-gluc-4-enuronosyl)-D-galacturonate <=> 2 5-Dehydro-4-deoxy-D-glucuronate (R04382, EC 4.2.2.6). Catalysed by oligogalacturonide lyase: ogl (OA04_23780).
* 5-Dehydro-4-deoxy-D-glucuronate <=> (4S)-4,6-Dihydroxy-2,5-dioxohexanoate (R04383, EC 5.3.1.17). Catalysed by 4-deoxy-L-threo-5-hexosulose-uronate ketol-isomerase: kduI2 (OA04_41800).
* Digalacturonate => 4-Deoxy-L-threo-hex-4-enopyranuronate. Digalacturonate <=> 4-Deoxy-L-threo-hex-4-enopyranuronate + D-Galacturonate (R13198, EC 4.2.2.6). Catalysed by oligogalacturonide lyase: ogl.
* 4-Deoxy-L-threo-hex-4-enopyranuronate <=> 5-Dehydro-4-deoxy-D-glucuronate (R13196, EC 4.2.99.25). Catalysed by unsaturated pyranuronate lyase: kdgF (OA04_23510).
* 2-Dehydro-3-deoxy-D-gluconate <=> (4S)-4,6-Dihydroxy-2,5-dioxohexanoate. 2-Dehydro-3-deoxy-D-gluconate + NAD+ <=> (4S)-4,6-Dihydroxy-2,5-dioxohexanoate + NADH + H+ (R01542, EC 1.1.1.127). Catalysed by 2-dehydro-3-deoxy-D-gluconate 5-dehydrogenase: kduD (OA04_23520).
* D-Ribulose 5-phosphate <=> D-Xylulose 5-phosphate (R01529, EC 5.1.3.1). Catalysed by ribulose-phosphate 3-epimerase: rpe (OA04_41400).
* D-Ribulose <=> D-Ribulose 5-phosphate. ATP + D-Ribulose <=> ADP + D-Ribulose 5-phosphate (R01526, EC 2.7.1.16). Catalysed by L-ribulokinase: araB (OA04_22310).
* L-Arabinose <=> L-Ribulose (R01761, EC 5.3.1.4). Catalysed by L-arabinose isomerase: araA (OA04_22320).
* L-Ribulose <=> L-Ribulose 5-phosphate. ATP + L-Ribulose <=> ADP + L-Ribulose 5-phosphate (R02439, EC 2.7.1.16). Catalysed by L-ribulokinase: araB.
* L-Ribulose 5-phosphate <=> D-Xylulose 5-phosphate (R05850, EC 5.1.3.4). Catalysed by L-ribulose-5-phosphate 4-epimerase: araD (OA04_19040).

Compounds on the reference map, across all species:
Pyruvate; 2-Oxoglutarate; UDP-glucose; D-Glucose 1-phosphate; Glycerone phosphate; Glycerol; UDP-glucuronate; D-Xylose; D-Glucuronate; D-Ribulose 5-phosphate; 2-Dehydro-3-deoxy-D-gluconate; D-Arabinose; D-Xylulose 5-phosphate; L-Arabinose; Glycolaldehyde; D-Ribulose; D-Xylulose; L-Xylulose; D-Galacturonate; Xylitol; 2,5-Dioxopentanoate; Pectate; Ribitol; D-Lyxose; D-Xylonate; L-Ribulose; D-Mannonate; L-Arabitol; D-Tagaturonate; 3-Dehydro-L-gulonate; Pectin; CDP-ribitol; L-Gulonate; D-Altronate; D-Fructuronate; D-Ribitol 5-phosphate; L-Ribulose 5-phosphate; L-Lyxose; D-Arabitol; D-Xylonolactone; Digalacturonate; L-Glyceraldehyde; D-Xylono-1,4-lactone; beta-D-Glucuronoside; L-Xylulose 5-phosphate; 2-Dehydro-3-deoxy-D-xylonate; 5-Dehydro-4-deoxy-D-glucuronate; (4S)-4,6-Dihydroxy-2,5-dioxohexanoate; (4R,5S)-4,5,6-Trihydroxy-2,3-dioxohexanoate; D-Glucuronate 1-phosphate; L-Xylonate; L-Lyxonate; 4-(4-Deoxy-alpha-D-gluc-4-enuronosyl)-D-galacturonate; L-Xylulose 1-phosphate; 3-Dehydro-L-gulonate 6-phosphate; L-Galactonate; 2-Dehydro-3-deoxy-L-galactonate; D-Ribulose 1-phosphate; 4-Deoxy-L-threo-hex-4-enopyranuronate

Modules complete in this genome:
* Glucuronate degradation, glucuronate => pyruvate + glyceraldehyde-3P (M00061)
* Galacturonate degradation, bacteria, galacturonate => pyruvate + glyceraldehyde-3P (M00631)

Related pathways:
* Glycolysis / Gluconeogenesis; Citrate cycle (TCA cycle); Pentose phosphate pathway; Galactose metabolism; Ascorbate and aldarate metabolism; Starch and sucrose metabolism; Amino sugar and nucleotide sugar metabolism; Glycerolipid metabolism; Inositol phosphate metabolism; Riboflavin metabolism
